Organism: Actinokineospora spheciospongiae. Proteins placed by automatic annotation (unreviewed entries).

Sub-pathway: CO(2) and NH(3) from urea (urease route)
Step 1 of 1: urease (EC 3.5.1.5). Genes: ureA (UO65_4416, W7IJ39), ureB (UO65_4415, W7IU71), ureC (UO65_4414, W7IV86)
  urea + 2 H2O + H(+) = hydrogencarbonate + 2 NH4(+) [RHEA:20557]

Pathway: urea degradation (nitrogen metabolism) in Actinokineospora spheciospongiae.
